Neuraminidase Deficiency
Mus musculus, Rat Genome Database disease ontology annotations

Identifier: DOID:9008118
Synonyms: AUTOSOMAL RECESSIVE NEU1-RELATED DISORDERS; glycoprotein neuraminidase deficiencies; glycoprotein neuraminidase deficiency; lipomucopolysaccharidosis; ML I; mucolipidoses type I
Parent terms: is a glycoproteinosis
Evidence codes: ISO sequence orthology

Genes annotated directly (2):
- Abcc8 (ATP-binding cassette, sub-family C member 8): ISO from ClinVar PMID:16613899
- Neu1 (neuraminidase 1): ISO from CTD; ISO from OMIM; ISO from ClinVar PMID:10767332
